Organism: Candidatus Ecksteinia adelgidicola, genome GCA_020541345.1 (Gammaproteobacteria); 2 of 5 orthologous groups of one pathway present.

- DeoD, Purine-nucleoside phosphorylase (COG0813; EC 2.4.2.1): F7X37_00071 (UDG79132.1, 243 aa)
  (1) a purine D-ribonucleoside + phosphate = a purine nucleobase + alpha-D-ribose 1-phosphate. (2) a purine 2'-deoxy-D-ribonucleoside + phosphate = a purine nucleobase + 2-deoxy-alpha-D-ribose 1-phosphate
- HptA, Hypoxanthine-guanine phosphoribosyltransferase (COG0634; EC 2.4.2.8): F7X37_00063 (UDG79124.1, 184 aa)
  IMP + diphosphate = hypoxanthine + 5-phospho-alpha-D-ribose 1-diphosphate
Not found in this genome: XapA (COG0005), Apt (COG0503), Hpt1 (COG2236)

Pathway or system: Purine salvage.
